UMP biosynthesis via salvage pathway in Cucurbita moschata

Class: Pyrimidine metabolism. Proteins placed by automatic annotation (unreviewed entries).

Sub-pathway: UMP from uridine
Step 1 of 1: uridine/cytidine kinase (EC 2.7.1.48). Genes: LOC111442753 (A0A6J1F7A2), LOC111452761 (A0A6J1GBZ9)
  uridine + ATP = UMP + ADP + H(+) [RHEA:16825]
  cytidine + ATP = CMP + ADP + H(+) [RHEA:24674]
Step 1 of 1: uridine/cytidine kinase (EC 2.7.1.48). Genes: LOC111435172 (A0A6J1ENM1), LOC111446287 (A0A6J1FJF7)
  cytidine + ATP = CMP + ADP + H(+) [RHEA:24674]
  uridine + ATP = UMP + ADP + H(+) [RHEA:16825]

Not placed at a step:
Other members. Genes: LOC111453230 (A0A6J1GDM1)
